Organism: Oryza sativa Japonica Group
Source: MapMan bin assignment (MapMan store resource 541)

Genes assigned to this bin (111):
LOC107275352, LOC107275999, LOC107276247, LOC107276629, LOC107276813, LOC107277112, LOC107278035, LOC107278453, LOC107278734, LOC107280253, LOC4323897, LOC4323911, LOC4324241, LOC4324302, LOC4324664, LOC4324770, LOC4324801, LOC4324828, LOC4325181, LOC4325992, LOC4326577, LOC4326726, LOC4327192, LOC4327303, LOC4327362,
LOC4327399, LOC4327813, LOC4327821, LOC4327914, LOC4328065, LOC4328551, LOC4329770, LOC4330001, LOC4330027, LOC4330115, LOC4330121, LOC4330397, LOC4330632, LOC4330764, LOC4330950, LOC4331584, LOC4332651, LOC4333088, LOC4333315, LOC4333934, LOC4334260, LOC4336055, LOC4336355, LOC4336407, LOC4336500,
LOC4336583, LOC4336834, LOC4336841, LOC4337718, LOC4337756, LOC4338503, LOC4339005, LOC4339167, LOC4339490, LOC4339548, LOC4339647, LOC4339902, LOC4340430, LOC4340520, LOC4340683, LOC4341475, LOC4341607, LOC4341850, LOC4343245, LOC4343302, LOC4343580, LOC4343977, LOC4343988, LOC4344021, LOC4344354,
LOC4344665, LOC4345070, LOC4345623, LOC4345652, LOC4345661, LOC4345885, LOC4346246, LOC4346379, LOC4346997, LOC4347679, LOC4348906, LOC4349657, LOC4350036, LOC4350727, LOC4351131, LOC4351184, LOC4351379, LOC4352537, LOC4352559, LOC4352588, LOC9266213, LOC9267500, LOC9267667, LOC9268190, LOC9270835,
LOC9271088, LOC9272091, LOC9272330, LOC9272333, LOC9272494, LOC9272734, LOC_Os03g26130, LOC_Os07g12130, LOC_Os09g24800, LOC_Os10g35660, LOC_Os12g13570

MapMan bin: RNA biosynthesis > transcriptional regulation > MYB  transcription factor superfamily > transcription factor (MYB)
Identifier: 15.5.2.1
Parent bin: RNA biosynthesis > transcriptional regulation > MYB  transcription factor superfamily
